# CD28
Organism: Canis lupus familiaris

Receptors in cell-cell communication lists:
1. CD80: listed by ConnectomeDB2025; inferred from the human pair; PMID 17953528
2. CD86: listed by ConnectomeDB2025; inferred from the human pair; PMID 7534620